Organism: Beta vulgaris
Source: MapMan bin assignment (PLAZA 5.0)

Genes assigned to this bin (1):
- EL10Ac7g17191

MapMan bin: Solute transport > channels > mechanosensitive ion channel (Piezo)
Identifier: 24.3.17
Parent bin: Solute transport > channels
